Glycerolipid metabolism - Nitrosococcus wardiae
KEGG pathway nwr00561
Organism: Nitrosococcus wardiae (Prokaryotes > Bacteria > other Gammaproteobacteria > Nitrosococcus)
The steps and any description are KEGG's general ones. This genome's genes are matched to them by orthology.
Class: Metabolism > Lipid metabolism

Reactions:
* 1-Acyl-sn-glycerol 3-phosphate => Phosphatidate. Phosphatidate + CoA <=> 1-Acyl-sn-glycerol 3-phosphate + Acyl-CoA (R02241, EC 2.3.1.51). Catalysed by 1-acyl-sn-glycerol-3-phosphate acyltransferase: E3U44_05615, E3U44_08810.
* UDP-glucose => UDP-6-sulfoquinovose. UDP-glucose + Sulfite <=> UDP-6-sulfoquinovose + H2O (R05775, EC 3.13.1.1). Catalysed by UDP-sulfoquinovose synthase: E3U44_16725.
* Glycerol => sn-Glycerol 3-phosphate. ATP + Glycerol <=> ADP + sn-Glycerol 3-phosphate (R00847, EC 2.7.1.30). Catalysed by glycerol kinase: glpK (E3U44_14515).
* Acyl phosphate + sn-Glycerol 3-phosphate => 1-Acyl-sn-glycerol 3-phosphate. Acyl phosphate + sn-Glycerol 3-phosphate <=> 1-Acyl-sn-glycerol 3-phosphate + Orthophosphate (R12241, EC 2.3.1.275). Catalysed by acyl phosphate:glycerol-3-phosphate acyltransferase: plsY (E3U44_03955).
* 1,2-Diacyl-sn-glycerol => Phosphatidate. ATP + 1,2-Diacyl-sn-glycerol <=> ADP + Phosphatidate (R02240, EC 2.7.1.107). Catalysed by diacylglycerol kinase (ATP): E3U44_02835.
* 1,2-Diacyl-sn-glycerol => 1,2-Diacyl-3-alpha-D-glucosyl-sn-glycerol. UDP-glucose + 1,2-Diacyl-sn-glycerol <=> UDP + 1,2-Diacyl-3-alpha-D-glucosyl-sn-glycerol (R10850, EC 2.4.1.337). Catalysed by 1,2-diacylglycerol 3-alpha-glucosyltransferase: E3U44_10035; 1,2-diacylglycerol 3-alpha-glucosyltransferase/glucuronosyltransferase: E3U44_00960.
* D-Glyceraldehyde <=> D-Glycerate. D-Glyceraldehyde + NAD+ + H2O <=> D-Glycerate + NADH + H+ (R01752, EC 1.2.1.3). Catalysed by aldehyde dehydrogenase (NAD+): E3U44_13005, E3U44_06765.
* D-Glycerate => 3-Phospho-D-glycerate. ATP + D-Glycerate <=> ADP + 3-Phospho-D-glycerate (R01514, EC 2.7.1.31). Catalysed by D-glycerate 3-kinase: E3U44_11125.
* Acyl-[acyl-carrier protein] => Acyl phosphate. Acyl-[acyl-carrier protein] + Orthophosphate <=> Acyl phosphate + Acyl-carrier protein (R12240, EC 2.3.1.274). Catalysed by phosphate acyltransferase: plsX (E3U44_13500).
